# Atp2c1
Organism: Rattus norvegicus (translated from human by orthology)
Identifier: A0A8I6G9F5

Regulation collected from pathway and interaction resources:
1. Sp1 (Transcription factor Sp1) activates Atp2c1 [SPIKE; PMID 15955096]
2. E2f4 regulates transcription of Atp2c1 [HTRIdb; PMID 17531812]
3. Sp1 (Transcription factor Sp1) induces transcription of Atp2c1 [ExTRI, NTNU.Curated, SIGNOR, TRRUST, DoRothEA confidence D; PMID 15955096]
4. Yy1 induces transcription of Atp2c1 [ExTRI, NTNU.Curated, SIGNOR, TRRUST, DoRothEA confidence D; PMID 15955096]